Oxidative phosphorylation in Kluyveromyces lactis NRRL Y-1140

Class: Energy metabolism. Proteins placed by automatic annotation (unreviewed entries).

Other members. Genes: KLLA0_F21890g (Q6CJ32), KLLA0_F09075g (Q6CKP6), KLLA0_B03311g (Q6CWK8)
